Pathway: Pyruvate metabolism - Leptospirillum ferriphilum ML-04
KEGG pathway lfi00620
Organism: Leptospirillum ferriphilum ML-04 (Prokaryotes > Bacteria > Nitrospirota > Leptospirillum)
The steps and any description are KEGG's general ones. This genome's genes are matched to them by orthology.
Class: Metabolism > Carbohydrate metabolism

CAM (Crassulacean acid metabolism), dark (module M00168, complete in this genome)
1. Phosphoenolpyruvate + CO2 => Oxaloacetate. Orthophosphate + Oxaloacetate <=> H2O + Phosphoenolpyruvate + CO2 (R00345, EC 4.1.1.31). Catalysed by phosphoenolpyruvate carboxylase: LFML04_2477.
2. Oxaloacetate <=> (S)-Malate. (S)-Malate + NAD+ <=> Oxaloacetate + NADH + H+ (R00342, EC 1.1.1.37). Catalysed by malate dehydrogenase: mdh2 (LFML04_1134).

Further reactions
* Pyruvate <=> Acetyl-CoA. 2 Reduced ferredoxin + Acetyl-CoA + CO2 + 2 H+ <=> 2 Oxidized ferredoxin + Pyruvate + CoA (R01196, EC 1.2.7.1). Catalysed by pyruvate ferredoxin oxidoreductase alpha subunit: LFML04_2418, forA2 (LFML04_2424); pyruvate ferredoxin oxidoreductase beta subunit: LFML04_2417, forB2 (LFML04_2423); pyruvate ferredoxin oxidoreductase gamma subunit: forG2 (LFML04_2422), forG1 (LFML04_2416).
* Enzyme N6-(dihydrolipoyl)lysine <=> Enzyme N6-(lipoyl)lysine. Enzyme N6-(dihydrolipoyl)lysine + NAD+ <=> Enzyme N6-(lipoyl)lysine + NADH + H+ (R07618, EC 1.8.1.4). Catalysed by dihydrolipoyl dehydrogenase: LFML04_1324, LFML04_0159.
* Acetyl phosphate <=> Acetate. ATP + Acetate <=> ADP + Acetyl phosphate (R00315, EC 2.7.2.1). Catalysed by acetate kinase: ackA (LFML04_1310).
* Pyruvate <=> Phosphoenolpyruvate. ATP + Pyruvate + H2O <=> AMP + Phosphoenolpyruvate + Orthophosphate (R00199, EC 2.7.9.2). Catalysed by pyruvate, water dikinase: ppsA (LFML04_2110).
* Acetyl phosphate => Acetate. Acetyl phosphate + H2O <=> Acetate + Orthophosphate (R00317, EC 3.6.1.7). Catalysed by acylphosphatase: LFML04_1482.
* Acetate <=> Acetyl adenylate. ATP + Acetate <=> Diphosphate + Acetyl adenylate (R00316, EC 6.2.1.1). Catalysed by acetyl-CoA synthetase: acsA_2 (LFML04_0102).
* Acetyl adenylate <=> Acetyl-CoA. Acetyl adenylate + CoA <=> AMP + Acetyl-CoA (R00236, EC 6.2.1.1). Catalysed by acetyl-CoA synthetase: acsA_2.
* Acetyl-CoA => Malonyl-CoA. ATP + Acetyl-CoA + HCO3- <=> ADP + Orthophosphate + Malonyl-CoA (R00742, EC 6.4.1.2). Catalysed by acetyl-CoA carboxylase, biotin carboxylase subunit: LFML04_1523; acetyl-CoA carboxylase carboxyl transferase subunit alpha: accA (LFML04_1358); acetyl-CoA carboxylase carboxyl transferase subunit beta: accD (LFML04_1940); acetyl-CoA carboxylase biotin carboxyl carrier protein: accB (LFML04_1522).
* Acetyl-CoA => alpha-Isopropylmalate. alpha-Isopropylmalate + CoA <=> Acetyl-CoA + 3-Methyl-2-oxobutanoic acid + H2O (R01213, EC 2.3.3.13). Catalysed by 2-isopropylmalate synthase: leuA1 (LFML04_1290), leuA (LFML04_2532).
* (S)-Malate <=> Fumarate. (S)-Malate <=> Fumarate + H2O (R01082, EC 4.2.1.2). Catalysed by fumarate hydratase, class II: fumC (LFML04_1484).
* Ethanol <=> Acetaldehyde. Ethanol + NADP+ <=> Acetaldehyde + NADPH + H+ (R00746, EC 1.1.1.2). Catalysed by alcohol dehydrogenase (NADP+): LFML04_0746.
* Ethanol <=> Acetaldehyde. Ethanol + NAD+ <=> Acetaldehyde + NADH + H+ (R00754, EC 1.1.1.1). Catalysed by alcohol dehydrogenase, propanol-preferring: LFML04_0384.
* (R)-S-Lactoylglutathione => (R)-Lactate. (R)-S-Lactoylglutathione + H2O <=> Glutathione + (R)-Lactate (R01736, EC 3.1.2.6). Catalysed by hydroxyacylglutathione hydrolase: gloB (LFML04_0087), LFML04_0645.
* (R)-S-Lactoylglutathione <=> Methylglyoxal. (R)-S-Lactoylglutathione <=> Glutathione + Methylglyoxal (R02530, EC 4.4.1.5). Catalysed by lactoylglutathione lyase: LFML04_0101.

Compounds on the reference map, across all species
Pyruvate; Acetyl-CoA; Acetate; Oxaloacetate; Succinate; Formate; Thiamin diphosphate; Phosphoenolpyruvate; Malonyl-CoA; Acetaldehyde; Fumarate; (S)-Malate; (S)-Lactate; Acetyl phosphate; (R)-Lactate; Acetoacetyl-CoA; (S)-Lactaldehyde; Ethanol; Methylglyoxal; (R)-Lactaldehyde; (R)-2-Hydroxybutane-1,2,4-tricarboxylate; (R)-2-Ethylmalate; alpha-Isopropylmalate; Acetylenedicarboxylate; (R)-S-Lactoylglutathione; 2-Hydroxyethylenedicarboxylate; 2-(alpha-Hydroxyethyl)thiamine diphosphate; Acetyl adenylate; 2-Propylmalate; Enzyme N6-(lipoyl)lysine; Enzyme N6-(dihydrolipoyl)lysine; [Dihydrolipoyllysine-residue acetyltransferase] S-acetyldihydrolipoyllysine

Modules complete in this genome
* CAM (Crassulacean acid metabolism), dark (M00168)

Related pathways
* Glycolysis / Gluconeogenesis; Citrate cycle (TCA cycle); Fatty acid biosynthesis; Alanine, aspartate and glutamate metabolism; Glycine, serine and threonine metabolism; Valine, leucine and isoleucine biosynthesis; Lysine biosynthesis; Glyoxylate and dicarboxylate metabolism; Propanoate metabolism; Butanoate metabolism; Nicotinate and nicotinamide metabolism
